Organism: Caenorhabditis elegans
EC: 2.4.2.14
Copies in the complex: 4

Reactions catalysed
5-Phosphoribosylamine + Pyrophosphate + L-Glutamic acid <=> L-Glutamine + Phosphoribosyl pyrophosphate + Water

Enzyme or complex: Amidophosphoribosyltransferase (ppat-1, UniProt Q22134)